Organism: Allopontixanthobacter sediminis. Proteins placed by automatic annotation (unreviewed entries).

Sub-pathway: protoheme from protoporphyrin-IX
Step 1 of 1: protoporphyrin ferrochelatase (EC 4.98.1.1); coproporphyrin ferrochelatase (EC 4.99.1.9). Genes: hemH (GRI65_13815, A0A845B4D1)
  heme b + 2 H(+) = protoporphyrin IX + Fe(2+) [RHEA:22584]
  Fe-coproporphyrin III + 2 H(+) = coproporphyrin III + Fe(2+) [RHEA:49572]

Pathway: protoheme biosynthesis (porphyrin-containing compound metabolism) in Allopontixanthobacter sediminis.
